Organism: Homo sapiens

Predicted complexes listed under this subunit:
- HOXB1, HOXD1, [this subunit] [hu.MAP3]

Subunit: ANGEL1